Fatty acid biosynthesis in Tardiphaga robiniae

Class: Lipid metabolism. Proteins placed by automatic annotation (unreviewed entries).

Member: enoyl-[acyl-carrier-protein] reductase (NADH) (EC 1.3.1.9). Genes: A4A58_04275 (A0A161QVJ4), A4A58_09875 (A0A163YTF3)
  a 2,3-saturated acyl-[ACP] + NAD(+) = a (2E)-enoyl-[ACP] + NADH + H(+) [RHEA:10240]
Member: beta-ketoacyl-[acyl-carrier-protein] synthase III (EC 2.3.1.180). Genes: fabH (A4A58_22460, A0A161QT29)
  malonyl-[ACP] + acetyl-CoA + H(+) = 3-oxobutanoyl-[ACP] + CO2 + CoA [RHEA:12080]
Member: 3-hydroxyacyl-[acyl-carrier-protein] dehydratase (EC 4.2.1.59). Genes: A4A58_03590 (A0A109ZYN7)
  a (3R)-hydroxyacyl-[ACP] = a (2E)-enoyl-[ACP] + H2O [RHEA:13097]
Member: 3-hydroxyacyl-[acyl-carrier-protein] dehydratase (EC 4.2.1.59); trans-2-decenoyl-[acyl-carrier-protein] isomerase (EC 5.3.3.14). Genes: fabA (A4A58_04265, A0A164B9C5)
  a (3R)-hydroxyacyl-[ACP] = a (2E)-enoyl-[ACP] + H2O [RHEA:13097]
  (3R)-hydroxydecanoyl-[ACP] = (2E)-decenoyl-[ACP] + H2O [RHEA:41860]
  (2E)-decenoyl-[ACP] = (3Z)-decenoyl-[ACP] [RHEA:23568]
Member: 3-oxoacyl-[acyl-carrier-protein] reductase (EC 1.1.1.100). Genes: A4A58_23050 (A0A164A7A1)
  a (3R)-hydroxyacyl-[ACP] + NADP(+) = a 3-oxoacyl-[ACP] + NADPH + H(+) [RHEA:17397]
Member: beta-ketoacyl-[acyl-carrier-protein] synthase I (EC 2.3.1.41); beta-ketoacyl-[acyl-carrier-protein] synthase II (EC 2.3.1.179). Genes: A4A58_23060 (A0A164A7B0), A4A58_21300 (A0A164AIM2)
  a fatty acyl-[ACP] + malonyl-[ACP] + H(+) = a 3-oxoacyl-[ACP] + holo-[ACP] + CO2 [RHEA:22836]
  (9Z)-hexadecenoyl-[ACP] + malonyl-[ACP] + H(+) = 3-oxo-(11Z)-octadecenoyl-[ACP] + holo-[ACP] + CO2 [RHEA:55040]
Other members. Genes: acpP (A4A58_23055, A0A161RMJ4), A4A58_14195 (A0A163XX45)
